L-arginine biosynthesis I (via L-ornithine)

Organism: Malus domestica
Source: MdomesticaCyc enzyme list, placed on PMN pathways by enzyme name (computationally predicted pathway/genome database)

Identifier: ARGSYN-PWY
Pathway class: L-arginine Biosynthesis
Sub-pathways: L-ornithine biosynthesis I
Linked pathways: L-glutamate -> L-glutamate Biosynthesis; L-aspartate -> L-aspartate biosynthesis
Evidence in the reference record: computational

Summary (from the reference record of this pathway):
In bacteria, fungi and plants, arginine is synthesized from ornithine. Ornithine can be formed either from the liner pathway (depicted here), or from the cyclic pathway (arginine biosynthesis II (acetyl cycle)). In the linear pathway, acetylornithine deacetylase (NAOD) is required for releasing ornithine from acetylornithine. NAOD activity has not been reported in plants. In the cyclic pathway, acetylornithine:N-acetylglutamate actyltransferase is required for releasing ornithine from acetylornithine. Arabidopsis homologs have been identified for catalyzing each of the steps in arginine biosynthesis. Yet, none has been demonstrated with enzyme activity experimentally.

Steps:
1. 2 ATP + L-glutamine + hydrogen carbonate + H2O => L-glutamate + carbamoyl phosphate + 2 ADP + phosphate + 2 H+ (EC 6.3.5.5; CARBPSYN-RXN)
   enzyme: carbamoyl phosphate synthetase, encoded by MD03G1020600, MD03G1111400, MD03G1111500, MD11G1021800, MD11G1125100, MD12G1166200, MD15G1342400, MD15G1342500
[L-ornithine biosynthesis I]
2. acetyl-CoA + L-glutamate => N-acetyl-L-glutamate + coenzyme A + H+ (EC 2.3.1.1; N-ACETYLTRANSFER-RXN)
   enzyme: N-acetylglutamate synthase, encoded by MD02G1183200, MD02G1187100, MD04G1121900, MD11G1067900, MD12G1138500, MD15G1295100, MD15G1298200, MD01G1080700
3. N-acetyl-L-glutamate + ATP => N-acetylglutamyl-phosphate + ADP (EC 2.7.2.8; ACETYLGLUTKIN-RXN)
   enzyme: acetylglutamate kinase, encoded by MD08G1134500
4. H+ + N-acetylglutamyl-phosphate + NADPH => N-acetyl-L-glutamate 5-semialdehyde + NADP+ + phosphate (EC 1.2.1.38; N-ACETYLGLUTPREDUCT-RXN)
   enzyme: N-acetylglutamylphosphate reductase, encoded by MD10G1088500, MD00G1050500
5. L-glutamate + N-acetyl-L-glutamate 5-semialdehyde <=> N-acetyl-L-ornithine + 2-oxoglutarate (EC 2.6.1.11; ACETYLORNTRANSAM-RXN)
   enzyme: N-acetylornithine aminotransferase, encoded by MD05G1222800, MD05G1223000, MD06G1008100, MD10G1204400, MD17G1219100
6. N-acetyl-L-ornithine + H2O => L-ornithine + acetate (EC 3.5.1.16; ACETYLORNDEACET-RXN)
   enzyme: acetylornithine deacetylase, encoded by MD02G1199500, MD06G1033100, MD06G1033200, MD15G1380000, MD16G1275900
7. L-ornithine + carbamoyl phosphate <=> H+ + L-citrulline + phosphate (EC 2.1.3.3; ORNCARBAMTRANSFER-RXN)
   enzyme: ornithine carbamoyltransferase, encoded by MD08G1028500, MD15G1024200
   follows step 1
8. L-aspartate + L-citrulline + ATP => H+ + L-arginino-succinate + diphosphate + AMP (EC 6.3.4.5; ARGSUCCINSYN-RXN)
   enzyme: argininosuccinate synthase, encoded by MD06G1144000, MD06G1144100, MD14G1159300
9. L-arginino-succinate => L-arginine + fumarate (EC 4.3.2.1; ARGSUCCINLYA-RXN)
   enzyme: argininosuccinate lyase, encoded by MD12G1008900, MD14G1006200, MD14G1006400

Genes (37): MD03G1020600, MD03G1111400, MD03G1111500, MD11G1021800, MD11G1125100, MD12G1166200, MD15G1342400, MD15G1342500, MD02G1183200, MD02G1187100, MD04G1121900, MD11G1067900, MD12G1138500, MD15G1295100, MD15G1298200, MD01G1080700, MD08G1134500, MD10G1088500, MD00G1050500, MD05G1222800, MD05G1223000, MD06G1008100, MD10G1204400, MD17G1219100, MD02G1199500, MD06G1033100, MD06G1033200, MD15G1380000, MD16G1275900, MD08G1028500, MD15G1024200, MD06G1144000, MD06G1144100, MD14G1159300, MD12G1008900, MD14G1006200, MD14G1006400
